S-adenosyl-L-methionine biosynthesis in Kribbella soli

Class: Amino-acid biosynthesis. Proteins placed by automatic annotation (unreviewed entries).

Sub-pathway: S-adenosyl-L-methionine from L-methionine
Step 1 of 1: methionine adenosyltransferase (EC 2.5.1.6). Genes: metK (E0H45_19805, A0A4R0HD19)
  L-methionine + ATP + H2O = S-adenosyl-L-methionine + phosphate + diphosphate [RHEA:21080]
